Drug metabolism - other enzymes in Paraclostridium dentum
Subsystem of 2662455.3 (emmamglass/ProbioticsAndWomensHealth), a genome-scale metabolic model of Paraclostridium dentum. It holds 10 reactions and 20 genes.
The model file names no subsystems; reactions are grouped by the subsystem or pathway that their identifiers have in BiGG, VMH, KEGG or MetaCyc, so a group may be only a fragment of its pathway.
Gene identifiers with a prefix, such as cdf:CD630_31780, appear to be sequence matches in KEGG and can belong to other species.

- 5-Fluorodihydrouracil + H2O <=> 2-Fluoro-3-ureidopropionic acid + H+ in the cytosol. 5,6-dihydro-5-fluorouracil amidohydrolase (EC 3.5.2.2), encoded by cdf:CD630_31780.
- 6-Methylmercaptopurine + PRPP <=> 6-Methylthioinosine-5'-monophosphate + PPi + H+ in the cytosol. 6-Methylthiopurine 5'-Monophosphate Ribonucleotide:Diphosphate Phospho-D-Ribosyltransferase (EC 2.4.2.8), encoded by vau:VANGNB10_cI0485 or psor:RSJ16_02045 or psor:RSJ16_15175.
- Mercaptopurine + PRPP <=> 6-Thioinosine 5'-monophosphate + PPi + H+ in the cytosol. 6-Thioinosine 5'-Monophosphate:Diphosphate Phospho-D-Ribosyltransferase (EC 2.4.2.8), encoded by vau:VANGNB10_cI0485 or psor:RSJ16_02045 or psor:RSJ16_15175.
- 6-Thioinosine 5'-monophosphate + H2O + NAD <=> 6-Thioxanthine 5'-monophosphate + NADH + H+ in the cytosol. 6-thioinosine 5'-monophosphate:NAD+ oxidoreductase (EC 1.1.1.205), encoded by metf:CFE53_00535 or psor:RSJ16_16625 or mka:MK1600 or ncl:C5F47_08225 or halp:DOS48_04445.
- H2O + ATP + L-Glutamine + 6-Thioxanthine 5'-monophosphate <=> 6-Thioguanosine monophosphate + PPi + AMP + L-Glutamate + 3 H+ in the cytosol. 6-Thioxanthine 5'-Monophosphate:L-Glutamine Amido-Ligase (Amp-Forming) (EC 6.3.5.2), encoded by psor:RSJ16_16620 or chv:CHELV3228_0390.
- Thioguanine + PRPP <=> 6-Thioguanosine monophosphate + PPi + H+ in the cytosol. 6-Thioguanosine Monophosphate:Diphosphate Phospho-D-Ribosyltransferase (EC 2.4.2.8), encoded by vau:VANGNB10_cI0485 or psor:RSJ16_02045 or psor:RSJ16_15175.
- 5'-Deoxy-5-fluorocytidine + H2O + H+ <=> Doxifluridine + NH3 in the cytosol. 5'-deoxy-5-fluorocytidine aminohydrolase (EC 3.5.4.5), encoded by psor:RSJ16_03660 or fpr:FP2_09840 or sagp:V193_04415.
- Floxuridine + ATP <=> 5-Fluorodeoxyuridine monophosphate + ADP + H+ in the cytosol. ATP:5-fluorodeoxyuridine 5'-phosphotransferase (EC 2.7.1.21), encoded by psor:RSJ16_01385.
- 5-FU + Ribose 1-phosphate => 5-Fluorouridine + Phosphate in the cytosol. 5-fluorouridine:phosphate alpha-D-ribosyltransferase (EC 2.4.2.3), encoded by spoa:EQM13_03920.
- 5-Fluorouridine + ATP <=> 5-Fluorouridine monophosphate + ADP + H+ in the cytosol. ATP:5-fluorouridine 5'-phosphotransferase (EC 2.7.1.48), encoded by btt:HD73_3461 or psor:RSJ16_15970 or ial:IALB_0134 or psor:RSJ16_14425.

Genes: metf:CFE53_00535, psor:RSJ16_16625, mka:MK1600, ncl:C5F47_08225, halp:DOS48_04445, cdf:CD630_31780, btt:HD73_3461, psor:RSJ16_15970, ial:IALB_0134, psor:RSJ16_14425, vau:VANGNB10_cI0485, psor:RSJ16_02045, psor:RSJ16_15175, psor:RSJ16_03660, fpr:FP2_09840, sagp:V193_04415, psor:RSJ16_16620, chv:CHELV3228_0390, psor:RSJ16_01385, spoa:EQM13_03920